Glutamate metabolism in Paenibacillus herberti R33
Subsystem of EMBL GEMs Paenibacillus herberti R33, a genome-scale metabolic model of Paenibacillus herberti R33. It holds 4 reactions and 6 genes.
The model file names no subsystems; reactions are grouped by the subsystem or pathway that their identifiers have in BiGG, VMH, KEGG or MetaCyc, so a group may be only a fragment of its pathway.

reaction | equation | compartment | EC | gene rule | PMID
GLNS: Glutamine synthetase | ATP + L-Glutamate + Ammonium -> ADP + L-Glutamine + H+ + Phosphate | cytosol | 6.3.1.2 | WP_089523550.1 or WP_089526626.1 | -
GLUN: Glutaminase | L-Glutamine + H2O -> L-Glutamate + Ammonium | cytosol | 6.3.5.5 | WP_089523265.1 | -
GLUDy: Glutamate dehydrogenase (NADP) | L-Glutamate + H2O + NADP+ <-> 2-Oxoglutarate + H+ + NADPH + Ammonium | cytosol | 1.4.1.4 | WP_089525856.1 | -
GLUSy: Glutamate synthase (NADPH) | 2-Oxoglutarate + L-Glutamine + H+ + NADPH -> 2 L-Glutamate + NADP+ | cytosol | 1.4.1.13 | WP_089523509.1 and WP_089526391.1 | -